MapMan bin: Cell wall organisation > sporopollenin > biosynthesis > medium-chain fatty acid hydroxylase (DEX2)
Species: Brachypodium distachyon
Database: MapMan bin assignment (PLAZA 5.0)
Identifier: 21.8.1.7
Parent bin: Cell wall organisation > sporopollenin > biosynthesis

Genes assigned to this bin (1):
- LOC112268508 (cytochrome P450 703A2)
